MapMan bin: Multi-process regulation > calcium-dependent signalling > SnRK2-interacting calcium sensor activities > SCS-clade calcium sensor
Species: Davidia involucrata
Database: MapMan bin assignment (PLAZA 5.0)
Identifier: 27.7.3.1
Parent bin: Multi-process regulation > calcium-dependent signalling > SnRK2-interacting calcium sensor activities

Genes assigned to this bin (1):
- Dinv41981
